XMP biosynthesis via de novo pathway in Psychrobacter cryohalolentis K5

Class: Purine metabolism. Proteins placed by automatic annotation (unreviewed entries).

Sub-pathway: XMP from IMP
Step 1 of 1: IMP dehydrogenase (EC 1.1.1.205). Genes: guaB (Pcryo_1005, Q1QC17)
  IMP + NAD(+) + H2O = XMP + NADH + H(+) [RHEA:11708]
